Organism: Panicum hallii
Source: MapMan bin assignment (PLAZA 5.0)

Genes assigned to this bin (3):
- Pahal.3G413100
- Pahal.7G022200
- Pahal.8G151200

MapMan bin: Vesicle trafficking > ER export trafficking > Coat protein II (COPII) coatomer machinery > coat protein complex > Sec23/24 cargo adaptor subcomplex > component Sec24
Identifier: 22.1.1.1.3.2
Parent bin: Vesicle trafficking > ER export trafficking > Coat protein II (COPII) coatomer machinery > coat protein complex > Sec23/24 cargo adaptor subcomplex
